Organism: Micromonospora rifamycinica. Proteins placed by automatic annotation (unreviewed entries).

Member: glycine hydroxymethyltransferase (EC 2.1.2.1). Genes: glyA (GA0070623_1022, A0A109IFC9)
  (6R)-5,10-methylene-5,6,7,8-tetrahydrofolate + glycine + H2O = (6S)-5,6,7,8-tetrahydrofolate + L-serine [RHEA:15481]
Member: methylenetetrahydrofolate reductase (NADH) (EC 1.5.1.54); methylenetetrahydrofolate reductase [NAD(P)H] (EC 1.5.1.20). Genes: GA0070623_5411 (A0A120FA14)
  (6S)-5-methyl-5,6,7,8-tetrahydrofolate + NAD(+) = (6R)-5,10-methylene-5,6,7,8-tetrahydrofolate + NADH + H(+) [RHEA:19821]
Member: methylenetetrahydrofolate dehydrogenase (NADP(+)) (EC 1.5.1.5); methenyltetrahydrofolate cyclohydrolase (EC 3.5.4.9). Genes: folD (GA0070623_4621, A0A109IFU3), folD (GA0070623_0726, A0A1C5H4L0)
  (6R)-5,10-methylene-5,6,7,8-tetrahydrofolate + NADP(+) = (6R)-5,10-methenyltetrahydrofolate + NADPH [RHEA:22812]
  (6R)-5,10-methenyltetrahydrofolate + H2O = (6R)-10-formyltetrahydrofolate + H(+) [RHEA:23700]

Pathway: tetrahydrofolate interconversion (one-carbon metabolism) in Micromonospora rifamycinica.
